Lipoprotein biosynthesis (diacylglyceryl transfer) in Fructilactobacillus florum 8D

Class: Protein modification. Proteins placed by automatic annotation (unreviewed entries).

Member: phosphatidylglycerol--prolipoprotein diacylglyceryl transferase (EC 2.5.1.145). Genes: lgt (B808_798, W9EDZ3)
  L-cysteinyl-[prolipoprotein] + a 1,2-diacyl-sn-glycero-3-phospho-(1'-sn-glycerol) = an S-1,2-diacyl-sn-glyceryl-L-cysteinyl-[prolipoprotein] + sn-glycerol 1-phosphate + H(+) [RHEA:56712]
